Lanosterol biosynthesis in Pseudogymnoascus destructans 20631-21

Class: Terpene metabolism. Proteins placed by automatic annotation (unreviewed entries).

Sub-pathway: lanosterol from farnesyl diphosphate
Step 1 of 3: squalene synthase (EC 2.5.1.21). Genes: GMDG_02807 (L8G5J2)
  2 (2E,6E)-farnesyl diphosphate + NADH + H(+) = squalene + 2 diphosphate + NAD(+) [RHEA:32299]
  2 (2E,6E)-farnesyl diphosphate + NADPH + H(+) = squalene + 2 diphosphate + NADP(+) [RHEA:32295]
Step 2 of 3: squalene monooxygenase (EC 1.14.14.17). Genes: GMDG_05055 (L8FN14), GMDG_01256 (L8FR96)
  squalene + reduced [NADPH--hemoprotein reductase] + O2 = (S)-2,3-epoxysqualene + oxidized [NADPH--hemoprotein reductase] + H2O + H(+) [RHEA:25282]
